One subsystem of EMBL GEMs Gulbenkiania indica DSM 17901, a genome-scale metabolic model of Gulbenkiania indica DSM 17901: 24 reactions and 2 genes.
The model file names no subsystems; reactions are grouped by the subsystem or pathway that their identifiers have in BiGG, VMH, KEGG or MetaCyc, so a group may be only a fragment of its pathway.

1. 3 Hydroxyacyl ACPCoA Transacylase
   (R)-3-Hydroxydecanoyl-[acyl-carrier protein] + CoA <-> Acyl carrier protein + (R)-Hydroxydecanoyl-CoA  (cytosol)

2. 3 Hydroxyacyl ACPCoA Transacylase
   (R)-3-Hydroxydodecanoyl-[acyl-carrier protein] + CoA <-> Acyl carrier protein + (R)-3-Hydroxydodecanoyl-CoA  (cytosol)

3. 3 Hydroxyacyl ACPCoA Transacylase
   (R)-3-Hydroxytetradecanoyl-[acyl-carrier protein] + CoA <-> Acyl carrier protein + (R)-3-hydroxytetradecanoyl-coa  (cytosol)

4. 3 Hydroxyacyl ACPCoA Transacylase
   (R)-3-Hydroxyhexanoyl-[acyl-carrier protein] + CoA <-> Acyl carrier protein + (R)-Hydroxyhexanoyl-CoA  (cytosol)

5. 3 Hydroxyacyl ACPCoA Transacylase
   (R)-3-Hydroxyoctanoyl-[acyl-carrier protein] + CoA <-> Acyl carrier protein + (R)-Hydroxyoctanoyl-CoA  (cytosol)

6. PHAPC80
   (R)-Hydroxyoctanoyl-CoA + Medium-chain length Polyhydroxyalkanoate growing. -> CoA + C8:0-Medium-chain length Polyhydroxyalkanoate.  (cytosol)
   Genes: WP_055433788.1

7. DPHAPC80
   CoA + C8:0-Medium-chain length Polyhydroxyalkanoate. -> (R)-Hydroxyoctanoyl-CoA + Medium-chain length Polyhydroxyalkanoate growing.  (cytosol)

8. 3R  3 Hydroxyacyl CoANADP oxidoreductase, EC 1.1.1.36
   3-Oxooctanoyl-CoA + H+ + NADPH <-> NADP+ + (R)-Hydroxyoctanoyl-CoA  (cytosol)
   Genes: WP_054284701.1

9. PHAPC100
   (R)-Hydroxydecanoyl-CoA + Medium-chain length Polyhydroxyalkanoate growing. -> CoA + C10:0-Medium-chain length Polyhydroxyalkanoate.  (cytosol)
   Genes: WP_055433788.1

10. DPHAPC100
   CoA + C10:0-Medium-chain length Polyhydroxyalkanoate. -> (R)-Hydroxydecanoyl-CoA + Medium-chain length Polyhydroxyalkanoate growing.  (cytosol)

11. 3R  3 Hydroxyacyl CoANADP oxidoreductase, EC 1.1.1.36
   3-Oxodecanoyl-CoA + H+ + NADPH <-> NADP+ + (R)-Hydroxydecanoyl-CoA  (cytosol)
   Genes: WP_054284701.1

12. PHAPC120
   (R)-3-Hydroxydodecanoyl-CoA + Medium-chain length Polyhydroxyalkanoate growing. -> CoA + C12:0-Medium-chain length Polyhydroxyalkanoate.  (cytosol)
   Genes: WP_055433788.1

13. DPHAPC120
   CoA + C12:0-Medium-chain length Polyhydroxyalkanoate. -> (R)-3-Hydroxydodecanoyl-CoA + Medium-chain length Polyhydroxyalkanoate growing.  (cytosol)

14. R  Hydroxyacyl CoANADP oxidoreductase
   3-Oxododecanoyl-CoA + H+ + NADPH <-> NADP+ + (R)-3-Hydroxydodecanoyl-CoA  (cytosol)
   Genes: WP_054284701.1

15. PHAPC121
   (R)-Hydroxydodecanoyl-5-en-CoA + Medium-chain length Polyhydroxyalkanoate growing. -> CoA + C12:1-Medium-chain length Polyhydroxyalkanoate.  (cytosol)
   Genes: WP_055433788.1

16. DPHAPC121
   CoA + C12:1-Medium-chain length Polyhydroxyalkanoate. -> (R)-Hydroxydodecanoyl-5-en-CoA + Medium-chain length Polyhydroxyalkanoate growing.  (cytosol)

17. PHAPC140
   (R)-3-hydroxytetradecanoyl-coa + Medium-chain length Polyhydroxyalkanoate growing. -> CoA + C14:0-Medium-chain length Polyhydroxyalkanoate.  (cytosol)
   Genes: WP_055433788.1

18. DPHAPC140
   CoA + C14:0-Medium-chain length Polyhydroxyalkanoate. -> (R)-3-hydroxytetradecanoyl-coa + Medium-chain length Polyhydroxyalkanoate growing.  (cytosol)

19. 3R  3 Hydroxyacyl CoANADP oxidoreductase, EC 1.1.1.36
   3-Oxotetradecanoyl-CoA + H+ + NADPH <-> NADP+ + (R)-3-hydroxytetradecanoyl-coa  (cytosol)
   Genes: WP_054284701.1

20. PHAPC141
   (R)-3-hydroxy-cis-myristol-7-eoyl-CoA + Medium-chain length Polyhydroxyalkanoate growing. -> CoA + C14:1-Medium-chain length Polyhydroxyalkanoate.  (cytosol)
   Genes: WP_055433788.1

21. DPHAPC141
   CoA + C14:1-Medium-chain length Polyhydroxyalkanoate. -> (R)-3-hydroxy-cis-myristol-7-eoyl-CoA + Medium-chain length Polyhydroxyalkanoate growing.  (cytosol)

22. PHAPC60
   (R)-Hydroxyhexanoyl-CoA + Medium-chain length Polyhydroxyalkanoate growing. -> CoA + C6:0-Medium-chain length Polyhydroxyalkanoate  (cytosol)
   Genes: WP_055433788.1

23. DPHAPC60
   CoA + C6:0-Medium-chain length Polyhydroxyalkanoate -> (R)-Hydroxyhexanoyl-CoA + Medium-chain length Polyhydroxyalkanoate growing.  (cytosol)

24. 3R  3 Hydroxyacyl CoANADP oxidoreductase, EC 1.1.1.36
   3-Oxohexanoyl-CoA + H+ + NADPH <-> NADP+ + (R)-Hydroxyhexanoyl-CoA  (cytosol)
   Genes: WP_054284701.1

Genes: WP_055433788.1, WP_054284701.1

Subsystem: PHAs Metabolism